A KEGG organism pathway
Organism: Perognathus longimembris pacificus (Pacific pocket mouse) (Eukaryotes > Animals > Mammals > Rodents)
Projected from a reference pathway through KEGG orthologs, so not all of it need apply to this organism.

[Interactions and regulation (reference wiring, genes placed by orthology)]
- Mdm2 inhibits Tp53.
- Crebbp/Ep300 inhibits Tp53.
- Psmc1 inhibits Rb1.

[Genes]
- Src (125353459): proto-oncogene tyrosine-protein kinase Src [K05704; EC 2.7.10.2]
- Hras (125362333): GTPase HRas isoform X1 [K02833]
- Kras (125342925): GTPase KRas isoform X1 [K07827]
- Nras (125355453): GTPase NRas [K07828]
- Mapk3 (125340801): mitogen-activated protein kinase 3 [K04371; EC 2.7.11.24]
- Mapk1 (125349325): mitogen-activated protein kinase 1 [K04371; EC 2.7.11.24]
- Creb1 (125350355): cyclic AMP-responsive element-binding protein 1 isoform X1 [K05870]
- Atf2 (125350538): LOW QUALITY PROTEIN: cyclic AMP-dependent transcription factor ATF-2 [K04450]
- Atf4 (125358158): cyclic AMP-dependent transcription factor ATF-4 [K04374]
- Creb3l2 (125347188): cyclic AMP-responsive element-binding protein 3-like protein 2 [K09048]
- Creb3 (125339860): cyclic AMP-responsive element-binding protein 3 isoform X1 [K09048]
- Creb3l1 (125362185): cyclic AMP-responsive element-binding protein 3-like protein 1 isoform X1 [K09048]
- Creb3l3 (125348600): cyclic AMP-responsive element-binding protein 3-like protein 3 [K09048]
- Creb3l4 (125359105): cyclic AMP-responsive element-binding protein 3-like protein 4 [K09048]
- Creb5 (125346776): cyclic AMP-responsive element-binding protein 5 isoform X1 [K09047]
- Atf6b (125352747): cyclic AMP-dependent transcription factor ATF-6 beta isoform X1 [K09049]
- Ddb1 (125362345): DNA damage-binding protein 1 isoform X1 [K10610]
- Ywhaz (125360428): 14-3-3 protein zeta/delta [K16197]
- Ywhab (125353817): 14-3-3 protein beta/alpha [K16197]
- 125356548: 14-3-3 protein beta/alpha-like [K16197]
- Ywhaq (125356744): 14-3-3 protein theta [K16197]
- 125367231: 14-3-3 protein epsilon-like [K06630]
- Ywhae (125365431): 14-3-3 protein epsilon [K06630]
- 125344870: 14-3-3 protein epsilon-like [K06630]
- 125345592: 14-3-3 protein epsilon-like [K06630]
- 125345599: 14-3-3 protein epsilon-like [K06630]
- 125366748: 14-3-3 protein epsilon-like [K06630]
- Ywhag (125368078): 14-3-3 protein gamma [K16198]
- Ywhah (125349313): 14-3-3 protein eta [K16198]
- Jak1 (125355256): tyrosine-protein kinase JAK1 [K11217; EC 2.7.10.2]
- Stat3 (125366353): signal transducer and activator of transcription 3 isoform X1 [K04692]
- 125366352: signal transducer and activator of transcription 5A [K11223]
- Stat5b (125365131): signal transducer and activator of transcription 5B isoform X1 [K11224]
- Casp3 (125339355): caspase-3 isoform X1 [K02187; EC 3.4.22.56]
- Hpn (125338780): serine protease hepsin isoform X1 [K08665; EC 3.4.21.106]
- Pik3cd (125354550): LOW QUALITY PROTEIN: phosphatidylinositol 4,5-bisphosphate 3-kinase catalytic subunit delta isoform [K00922; EC 2.7.1.153]
- Pik3cb (125342393): phosphatidylinositol 4,5-bisphosphate 3-kinase catalytic subunit beta isoform [K00922; EC 2.7.1.153]
- Pik3ca (125351954): phosphatidylinositol 4,5-bisphosphate 3-kinase catalytic subunit alpha isoform [K00922; EC 2.7.1.153]
- Pik3r1 (125367817): phosphatidylinositol 3-kinase regulatory subunit alpha isoform X1 [K02649]
- Pik3r3 (125355095): phosphatidylinositol 3-kinase regulatory subunit gamma [K02649]
- Pik3r2 (125348916): phosphatidylinositol 3-kinase regulatory subunit beta [K02649]
- Rela (125361933): transcription factor p65 isoform X1 [K04735]
- Rel (125356416): proto-oncogene c-Rel isoform X1 [K09254]
- Nfkb2 (125346119): nuclear factor NF-kappa-B p100 subunit isoform X1 [K04469]
- Nfkb1 (125341680): nuclear factor NF-kappa-B p105 subunit isoform X1 [K02580]
- Tp53 (125365886): cellular tumor antigen p53 [K04451]
- Ccne1 (125338744): G1/S-specific cyclin-E1 [K06626]
- Ccne2 (125360962): G1/S-specific cyclin-E2 [K06626]
- Cdk2 (125363256): cyclin-dependent kinase 2 isoform X1 [K02206; EC 2.7.11.22]
- Egr2 (125346366): E3 SUMO-protein ligase EGR2 [K12496]
- Egr3 (125339449): early growth response protein 3 isoform X1 [K12497]
- Vdac3 (125339434): voltage-dependent anion-selective channel protein 3 isoform X1 [K15041]
- 125359898: voltage-dependent anion-selective channel protein 3-like [K15041]
- Sp100 (125350213): nuclear autoantigen Sp-100 isoform X1 [K15413]
- Hnrnpk (125339991): heterogeneous nuclear ribonucleoprotein K isoform X1 [K12886]
- Cdkn1a (125352645): cyclin-dependent kinase inhibitor 1 [K06625]
- 125361808: ATP-dependent RNA helicase DDX3X-like [K11594; EC 5.6.2.7]
- Ddx3x (125343280): ATP-dependent RNA helicase DDX3X [K11594; EC 5.6.2.7]
- 125347887: LOW QUALITY PROTEIN: ATP-dependent RNA helicase DDX3X-like [K11594; EC 5.6.2.7]
- Eif2ak2 (125356561): interferon-induced, double-stranded RNA-activated protein kinase [K16195; EC 2.7.11.1]
- Prkaca (125348811): cAMP-dependent protein kinase catalytic subunit alpha [K04345; EC 2.7.11.11]
- Prkacb (125355340): LOW QUALITY PROTEIN: cAMP-dependent protein kinase catalytic subunit beta [K04345; EC 2.7.11.11]
- 125367598: histone H2B subacrosomal variant-like [K11252]
- 125343004: late histone H2B.L4-like [K11252]
- 125343005: histone H2B-like [K11252]
- 125352244: histone H2B type 1-A-like [K11252]
- 125359655: histone H2B type 3-B [K11252]
- 125352905: histone H2B type 1-C/E/F/G/I [K11252]
- 125352906: histone H2B type 1-B-like [K11252]
- 125352907: histone H2B type 1-C/E/F/G/I [K11252]
- 125352908: histone H2B type 1-C/E/F/G/I [K11252]
- 125352909: histone H2B type 1-C/E/F/G/I [K11252]
- 125352910: histone H2B type 1-C/E/F/G/I [K11252]
- 125352912: histone H2B type 1-C/E/F/G/I [K11252]
- 125352913: histone H2B type 1-C/E/F/G/I [K11252]
- 125352914: histone H2B type 1-C/E/F/G/I [K11252]
- 125352915: histone H2B type 1-C/E/F/G/I [K11252]
- 125352916: histone H2B type 1-K [K11252]
- 125352917: histone H2B type 1-C/E/F/G/I [K11252]
- 125352918: histone H2B type 1-C/E/F/G/I [K11252]
- 125352957: histone H2B type 1-A [K11252]
- 125359919: H2B.U histone 2 [K11252]
- 125360077: histone H2B type 2-F [K11252]
- 125360078: histone H2B type 2-E [K11252]
- 125360079: histone H2B type 2-E [K11252]
- 125352938: histone H3-like [K11254]
- 125352939: histone H3.1-like [K11254]
- Bax (125338870): apoptosis regulator BAX [K02159]
- Grb2 (125365698): growth factor receptor-bound protein 2 isoform X1 [K04364]
- Tradd (125358313): tumor necrosis factor receptor type 1-associated DEATH domain protein [K03171]
- Cdk1 (125346357): cyclin-dependent kinase 1 [K02087; EC 2.7.11.22, 2.7.11.23]
- Tbpl2 (125363066): TATA box-binding protein-like 2 [K03120]
- Tbpl1 (125357302): TATA box-binding protein-like 1 isoform X1 [K03120]
- Tbp (125357508): TATA-box-binding protein isoform X1 [K03120]
- Usp7 (125340325): ubiquitin carboxyl-terminal hydrolase 7 isoform X1 [K11838; EC 3.4.19.12]
- Mdm2 (125361439): E3 ubiquitin-protein ligase Mdm2 [K06643; EC 2.3.2.27]
- Rbpj (125365055): recombining binding protein suppressor of hairless isoform X1 [K06053]
- Rbpjl (125352392): LOW QUALITY PROTEIN: recombining binding protein suppressor of hairless-like protein [K06053]
- Snw1 (125362935): SNW domain-containing protein 1 [K06063]
- 125344014: LOW QUALITY PROTEIN: SNW domain-containing protein 1-like [K06063]
- 125344023: SNW domain-containing protein 1-like [K06063]
- 125344068: SNW domain-containing protein 1-like [K06063]
- 125344079: SNW domain-containing protein 1-like [K06063]
- 125344089: SNW domain-containing protein 1-like [K06063]
- 125344096: LOW QUALITY PROTEIN: SNW domain-containing protein 1-like [K06063]
- 125344107: SNW domain-containing protein 1-like [K06063]
- 125345324: SNW domain-containing protein 1-like [K06063]
- 125345327: SNW domain-containing protein 1-like [K06063]
- Gtf2h1 (125362671): general transcription factor IIH subunit 1 [K03141]
- Gtf2h2 (125367458): general transcription factor IIH subunit 2 isoform X1 [K03142]
- Gtf2h3 (125349204): general transcription factor IIH subunit 3 isoform X1 [K03143]
- Gtf2e1 (125351743): general transcription factor IIE subunit 1 [K03136]
- Gtf2e2 (125339408): transcription initiation factor IIE subunit beta [K03137]
- Snd1 (125347103): staphylococcal nuclease domain-containing protein 1 [K15979]
- Crebbp (125340965): CREB-binding protein isoform X1 [K04498; EC 2.3.1.48]
- Ep300 (125357982): histone acetyltransferase p300 isoform X1 [K04498; EC 2.3.1.48]
- Gtf2b (125355373): transcription initiation factor IIB [K03124]
- Ccnd1 (125362637): G1/S-specific cyclin-D1 [K04503]
- Ccnd3 (125352590): G1/S-specific cyclin-D3 isoform X1 [K10152]
- Cdk6 (125347003): cyclin-dependent kinase 6 [K02091; EC 2.7.11.22]
- 125339709: LOW QUALITY PROTEIN: cyclin-A2-like [K06627]
- Ccna1 (125347890): cyclin-A1 [K06627]
- Ccna2 (125341412): cyclin-A2 [K06627]
- Skp2 (125367687): S-phase kinase-associated protein 2 isoform X1 [K03875]
- Mrps18b (125352805): 28S ribosomal protein S18b, mitochondrial [K16174]
- Traf1 (125347818): TNF receptor-associated factor 1 [K03172]
- Traf2 (125351527): TNF receptor-associated factor 2 [K03173; EC 2.3.2.27]
- Traf3 (125363299): TNF receptor-associated factor 3 [K03174]
- Traf5 (125359340): TNF receptor-associated factor 5 isoform X1 [K09849]
- Jak3 (125348908): tyrosine-protein kinase JAK3 isoform X1 [K11218; EC 2.7.10.2]
- Lyn (125360983): tyrosine-protein kinase Lyn isoform X1 [K05854; EC 2.7.10.2]
- Syk (125346974): tyrosine-protein kinase SYK isoform X1 [K05855; EC 2.7.10.2]
- Atp6v0d2 (125360442): V-type proton ATPase subunit d 2 isoform X1 [K02146]
- 125343520: V-type H+-transporting ATPase subunit d [K02146]
- Atp6v0d1 (125358293): V-type proton ATPase subunit d 1 [K02146]
- Ube3a (125338583): ubiquitin-protein ligase E3A isoform X1 [K10587; EC 2.3.2.26]
- Dlg1 (125351837): disks large homolog 1 isoform X1 [K12076]
- Scrib (125361016): LOW QUALITY PROTEIN: protein scribble homolog [K16175]
- Pxn (125349059): paxillin isoform X1 [K05760]
- Bak1 (125352692): bcl-2 homologous antagonist/killer [K14021]
- Irf3 (125338811): interferon regulatory factor 3 [K05411]
- Psmc1 (125362974): 26S proteasome regulatory subunit 4 [K03062]
- Rb1 (125348277): retinoblastoma-associated protein isoform X1 [K06618]
- Rbl1 (125353433): retinoblastoma-like protein 1 isoform X1 [K04681]
- Rbl2 (125358458): retinoblastoma-like protein 2 isoform X1 [K16332]
- Cdkn1b (125342836): cyclin-dependent kinase inhibitor 1B [K06624]
- Ubr4 (125354649): LOW QUALITY PROTEIN: E3 ubiquitin-protein ligase UBR4 [K10691; EC 2.3.2.27]
- Jun (125355221): transcription factor Jun [K04448]
- Chd4 (125344890): LOW QUALITY PROTEIN: chromodomain-helicase-DNA-binding protein 4 [K11643; EC 5.6.2.-]
- Hdac1 (125354859): histone deacetylase 1 [K06067; EC 3.5.1.98]
- Hdac2 (125357200): histone deacetylase 2 isoform X1 [K06067; EC 3.5.1.98]
- 125359756: LOW QUALITY PROTEIN: histone deacetylase 2-like [K06067; EC 3.5.1.98]
- Hdac3 (125339784): histone deacetylase 3 isoform X1 [K11404; EC 3.5.1.98]
- Hdac4 (125350137): histone deacetylase 4 isoform X1 [K11406; EC 3.5.1.98]
- Hdac5 (125366369): histone deacetylase 5 isoform X1 [K11406; EC 3.5.1.98]
- Hdac6 (125343330): LOW QUALITY PROTEIN: histone deacetylase 6 [K11407; EC 3.5.1.98]
- Hdac7 (125365535): histone deacetylase 7 isoform X1 [K11408; EC 3.5.1.98]
- Hdac8 (125343574): histone deacetylase 8 [K11405; EC 3.5.1.98]
- Hdac9 (125346842): histone deacetylase 9 isoform X1 [K11409; EC 3.5.1.98]
- Hdac10 (125357051): polyamine deacetylase HDAC10 isoform X1 [K18671; EC 3.5.1.98]
- Hdac11 (125358853): histone deacetylase 11 [K11418; EC 3.5.1.98]
- Pkm (125367909): pyruvate kinase PKM isoform X1 [K00873; EC 2.7.1.40]
- Irf9 (125363490): interferon regulatory factor 9 [K04693]
- Dnaja3 (125340712): dnaJ homolog subfamily A member 3, mitochondrial isoform X1 [K09504]
- Kat2b (125358646): histone acetyltransferase KAT2B [K06062; EC 2.3.1.48]
- Kat2a (125365898): histone acetyltransferase KAT2A isoform X1 [K06062; EC 2.3.1.48]
- Gtf2a1 (125362949): transcription initiation factor IIA subunit 1 isoform X1 [K03122]
- Gtf2a1l (125356461): TFIIA-alpha and beta-like factor isoform X1 [K03122]
- 125347078: transcription initiation factor IIA subunit 2-like [K03123]
- Gtf2a2 (125340915): transcription initiation factor IIA subunit 2 [K03123]
- 125364197: transcription initiation factor IIA subunit 2-like [K03123]
- Srf (125352568): serum response factor [K04378]
- Ikbkg (125343265): NF-kappa-B essential modulator isoform X1 [K07210]
- Nfkbia (125363243): NF-kappa-B inhibitor alpha [K04734]
- Rasa2 (125342631): ras GTPase-activating protein 2 isoform X1 [K08053]
- Cdc42 (125354689): cell division control protein 42 homolog [K04393]
- 125345861: cell division control protein 42 homolog [K04393]
- 125343037: LOW QUALITY PROTEIN: ras-related C3 botulinum toxin substrate 1-like [K04392]
- Rac1 (125366701): ras-related C3 botulinum toxin substrate 1 isoform X1 [K04392]
- 125367464: transforming protein RhoA-like [K04513]
- 125347858: transforming protein RhoA-like [K04513]
- Rhoa (125342586): transforming protein RhoA [K04513]
- Scin (125346862): scinderin isoform X1 [K05768]
- Gsn (125347942): gelsolin isoform X1 [K05768]
- Actn4 (125339037): alpha-actinin-4 isoform X1 [K05699]
- Actn1 (125362857): alpha-actinin-1 isoform X1 [K05699]
- Cdk4 (125362060): cyclin-dependent kinase 4 [K02089; EC 2.7.11.22]
- 125360604: cyclin-dependent kinase inhibitor 2A [K06621]
- 125360741: cyclin-dependent kinase inhibitor 2B [K04685]
- Chek1 (125349506): serine/threonine-protein kinase Chk1 isoform X1 [K02216; EC 2.7.11.1]
- Cdc20 (125355022): cell division cycle protein 20 homolog [K03363]
- Mad1l1 (125339280): mitotic spindle assembly checkpoint protein MAD1 isoform X1 [K06679]
- Vac14 (125358202): protein VAC14 homolog isoform X1 [K15305]
- Ranbp1 (125349397): ran-specific GTPase-activating protein isoform X1 [K15306]
- Polb (125339359): DNA polymerase beta isoform X1 [K02330; EC 2.7.7.7, 4.2.99.-]
- 125363317: DNA polymerase beta [K02330; EC 2.7.7.7, 4.2.99.-]
- Irf7 (125361218): interferon regulatory factor 7 isoform X1 [K09447]
- Il6st (125367391): interleukin-6 receptor subunit beta isoform X1 [K05060]
- 125342292: C-C chemokine receptor type 5-like [K04180]
- Ccr3 (125342291): C-C chemokine receptor type 3 [K04178]
- Ccr4 (125352297): C-C chemokine receptor type 4 [K04179]
- Mapkapk2 (125359327): MAP kinase-activated protein kinase 2 [K04443; EC 2.7.11.1]
- Casp8 (125350403): caspase-8 [K04398; EC 3.4.22.61]
- Bad (125362685): bcl2-associated agonist of cell death isoform X1 [K02158]
- Pmaip1 (125363917): phorbol-12-myristate-13-acetate-induced protein 1 [K10131]
- C3 (125348555): complement C3 [K03990]
- 125352790: class I histocompatibility antigen, Gogo-B*0101 alpha chain-like [K06751]
- 125352791: saoe class I histocompatibility antigen, A alpha chain-like isoform X1 [K06751]
- 125352794: saoe class I histocompatibility antigen, A alpha chain-like isoform X1 [K06751]
- 125352795: class I histocompatibility antigen, Gogo-B*0102 alpha chain-like [K06751]
- 125352797: HLA class I histocompatibility antigen, B alpha chain-like [K06751]

The pathway described above: Viral carcinogenesis - Perognathus longimembris pacificus (Pacific pocket mouse)
KEGG pathway plop05203
Class: Human Diseases > Cancer: overview

There is a strong association between viruses and the development of human malignancies. We now know that at least six human viruses, Epstein-Barr virus (EBV), hepatitis B virus (HBV), hepatitis C virus (HCV), human papilloma virus (HPV), human T-cell lymphotropic virus (HTLV-1) and Kaposi's associated sarcoma virus (KSHV) contribute to 10-15% of the cancers worldwide. Via expression of many potent oncoproteins, these tumor viruses promote an aberrant cell-proliferation via modulating cellular cell-signaling pathways and escape from cellular defense system such as blocking apoptosis. Human tumor virus oncoproteins can also disrupt pathways that are necessary for the maintenance of the integrity of host cellular genome. Viruses that encode such activities can contribute to initiation as well as progression of human cancers.

[Related pathways]
- Basal transcription factors; PPAR signaling pathway; MAPK signaling pathway; Chemokine signaling pathway; NF-kappa B signaling pathway; Cell cycle; p53 signaling pathway; Lysosome; PI3K-Akt signaling pathway; Apoptosis; JAK-STAT signaling pathway; B cell receptor signaling pathway; Regulation of actin cytoskeleton; Hepatitis C; Hepatitis B; Human papillomavirus infection; Human T-cell leukemia virus 1 infection; Kaposi sarcoma-associated herpesvirus infection; Epstein-Barr virus infection
